GDP-L-fucose biosynthesis via de novo pathway in Caldicellulosiruptor kronotskyensis 2002

Class: Nucleotide-sugar biosynthesis. Proteins placed by automatic annotation (unreviewed entries).

Sub-pathway: GDP-L-fucose from GDP-alpha-D-mannose
Step 2 of 2: GDP-L-fucose synthase (EC 1.1.1.271). Genes: fcl (Calkro_0363, E4SDX9)
  GDP-beta-L-fucose + NADP(+) = GDP-4-dehydro-alpha-D-rhamnose + NADPH + H(+) [RHEA:18885]
